D-Amino acid metabolism - Curtobacterium flaccumfaciens pv. flaccumfaciens P990
KEGG pathway cqf00470
Organism: Curtobacterium flaccumfaciens pv. flaccumfaciens P990 (Prokaryotes > Bacteria > Actinomycetota > Curtobacterium)
Genes are placed on KEGG's reference pathway by orthology. The organism may not use every step.
Class: Metabolism > Metabolism of other amino acids

## Reactions
L-Alanine <=> D-Alanine (R00401, EC 5.1.1.1). Catalysed by alanine racemase: alr (GBG65_05315), alr (GBG65_05325).
D-Alanine => D-Alanyl-D-alanine. ATP + 2 D-Alanine <=> ADP + Orthophosphate + D-Alanyl-D-alanine (R01150, EC 6.3.2.4). Catalysed by D-alanine-D-alanine ligase: GBG65_06730, GBG65_13805.
D-Glutamine => D-Glutamate. D-Glutamine + H2O <=> D-Glutamate + Ammonia (R01579, EC 3.5.1.2). Catalysed by phosphoribosylformylglycinamidine synthase subunit PurQ / glutaminase: purQ (GBG65_10070).
D-Glutamate => UDP-N-acetylmuramoyl-L-alanyl-D-glutamate. ATP + UDP-N-acetylmuramoyl-L-alanine + D-Glutamate <=> ADP + Orthophosphate + UDP-N-acetylmuramoyl-L-alanyl-D-glutamate (R02783, EC 6.3.2.9). Catalysed by UDP-N-acetylmuramoylalanine--D-glutamate ligase: GBG65_17600.
L-Glutamate <=> D-Glutamate (R00260, EC 5.1.1.3). Catalysed by glutamate racemase: GBG65_11780.
LL-2,6-Diaminoheptanedioate <=> meso-2,6-Diaminoheptanedioate (R02735, EC 5.1.1.7). Catalysed by diaminopimelate epimerase: GBG65_12875.
meso-2,6-Diaminoheptanedioate => L-Lysine. meso-2,6-Diaminoheptanedioate <=> L-Lysine + CO2 (R00451, EC 4.1.1.20). Catalysed by diaminopimelate decarboxylase: lysA (GBG65_14480).
